Taurine and hypotaurine metabolism - Fervidobacterium islandicum
KEGG pathway fia00430
Organism: Fervidobacterium islandicum (Prokaryotes > Bacteria > Thermotogota > Fervidobacterium)
Projected from a reference pathway through KEGG orthologs, so not all of it need apply to this organism.
Class: Metabolism > Metabolism of other amino acids

[Phosphate acetyltransferase-acetate kinase pathway, acetyl-CoA => acetate (module M00579, complete in this genome)]
1) Acetyl-CoA <=> Acetyl phosphate. Acetyl-CoA + Orthophosphate <=> CoA + Acetyl phosphate (R00230, EC 2.3.1.8). Catalysed by putative phosphotransacetylase: NA23_07915.
2) Acetyl phosphate <=> Acetate. ATP + Acetate <=> ADP + Acetyl phosphate (R00315, EC 2.7.2.1). Catalysed by acetate kinase: NA23_02770.

[Modules complete in this genome]
* Phosphate acetyltransferase-acetate kinase pathway, acetyl-CoA => acetate (M00579)
